L-proline degradation into L-glutamate in Penicillium vulpinum

Class: Amino-acid degradation. Proteins placed by automatic annotation (unreviewed entries).

Sub-pathway: L-glutamate from L-proline
Step 2 of 2: L-glutamate gamma-semialdehyde dehydrogenase (EC 1.2.1.88). Genes: PENVUL_c018G00536 (A0A1V6RYB1), PENVUL_c011G04038 (A0A1V6S1T9), PENVUL_c010G00554 (A0A1V6S2F8)
  L-glutamate 5-semialdehyde + NAD(+) + H2O = L-glutamate + NADH + 2 H(+) [RHEA:30235]
